UCH proteinases

Organism: Rattus norvegicus
Source: Reactome R-RNO-5689603

Inferred computationally, by protein orthology, from the curated human pathway; names of forms and residue numbers follow that pathway's proteins.

PMID: 19188440, 19243136, 16325574, 9034192, 9521656

Part of: Deubiquitination

Steps, following the curated links (steps without a link are placed after those that make their inputs):

1. BAP1 binds Ub-HCFC1
Reaction: BAP1 + K48polyUb,K63polyUb-HCFC1 → BAP1:K48polyUb,K63polyUb-HCFC1
Takes place in: nucleoplasm
Where:
  K48polyUb,K63polyUb-HCFC1: with ubiquitinylated lysine at 1807
  BAP1:K48polyUb,K63polyUb-HCFC1 = complex of BAP1, K48polyUb,K63polyUb-HCFC1
PMID: 21484256, 19188440, 19815555, 23277170
Leads to: step 2

2. BAP1:Ub-HCFC1 deubiquitinates BAP1:Ub-HCFC1
Reaction: H2O + BAP1:K48polyUb,K63polyUb-HCFC1 → K48-polyUb, K63-polyUb + BAP1:HCFC1
Takes place in: nucleoplasm
Catalyst: BAP1:K48polyUb,K63polyUb-HCFC1, cysteine-type deubiquitinase activity (active unit: BAP1) (EC 3.4.19.12)
Where:
  K48-polyUb, K63-polyUb = any of K48polyUb, K63polyUb
  BAP1:HCFC1 = complex of BAP1, HCFC1
PMID: 21484256, 19815555, 23277170

3. ADRM1 binds 26S proteasome
Reaction: 26S proteasome + ADRM1 → ADRM1:26S proteasome
Takes place in: cytosol
Where:
  26S proteasome = complex of 20S core particle, 19S regulatory particle
  20S core particle = complex of 2 20S CP outer ring, 2 20S CP inner ring
  20S CP outer ring = complex of PSMA2, PSMA4, PSMA3, PSMA5, PSMA7, PSMA6, PSMA1
  20S CP inner ring = complex of PSMB2, PSMB4, PSMB1, Homologues of PSMB6, PSMB3, PSMB5, PSMB7
  Homologues of PSMB6 = any of Psmb6l1(35-239), PSMB6
  19S regulatory particle = complex of 19S RP base, 19S RP lid
  19S RP base = complex of PSMC2:PSMC1:PSMD2, ADRM1, PSMC4:PSMC5, PSMC3:PSMC6, PSMD1
  PSMC2:PSMC1:PSMD2 = complex of PSMC2:PSMC1, PSMD2
  PSMC2:PSMC1 = complex of PSMC1, PSMC2
  PSMC4:PSMC5 = complex of PSMC5, PSMC4
  PSMC3:PSMC6 = complex of PSMC3, Ghost homologue of PSMC6
  19S RP lid = complex of PSMD8, 19S RP lid particle 2
  19S RP lid particle 2 = complex of 19S RP Lid Module 1, 19S RP lid particle 3
  19S RP Lid Module 1 = complex of PSMD11, PSMD7:PSMD12:PSMD13:PSMD14
  PSMD7:PSMD12:PSMD13:PSMD14 = complex of PSMD12, PSMD13, Q4V8E2, PSMD7
  19S RP lid particle 3 = complex of A0A8I5ZNE7, Ghost homologue of SEM1, PSMD6
  ADRM1:26S proteasome = complex of 26S proteasome, ADRM1
PMID: 19489724, 18497817, 18497827
Leads to: step 4
Leads on, in another pathway, to: ADRM1:26S proteaseome binds USP14 (in Ub-specific processing proteases)

4. ADRM1:26S proteaseome binds UCHL5
Reaction: ADRM1:26S proteasome + UCHL5 → ADRM1:26S proteasome:UCHL5
Takes place in: cytosol
Where:
  ADRM1:26S proteasome:UCHL5 = complex of ADRM1:26S proteasome, UCHL5
PMID: 17139257, 16990800, 24752541, 9034192

5. UCHL1, UCHL3 cleave ubiquitin adducts
Reaction: UCHL1,UCHL3:Ub-Lys [cytosol] + H2O [cytosol] → L-lysine [cytoplasm] + UCHL1,UCHL3:Ub [cytosol]
Catalyst: UCHL1,UCHL3:Ub-Lys [cytosol], cysteine-type deubiquitinase activity (active unit: UCHL1,UCHL3) (EC 3.4.19.12)
Where:
  UCHL1,UCHL3:Ub-Lys = complex of UCHL1,UCHL3, Ub-Lys
  UCHL1,UCHL3 = any of UCHL1, UCHL3
  Ub-Lys = any of Uba52(1-76) {N6-glycyl-L-lysine at 76}, Ubc(1-76) {N6-glycyl-L-lysine at 76}, N6-glycyl-L-lysine-UBB(1-76), Rps27a(1-76) {N6-glycyl-L-lysine at 76}
  N6-glycyl-L-lysine-UBB(1-76): with N6-glycyl-L-lysine at 76
  L-lysine = L-lysinium(1+)
  UCHL1,UCHL3:Ub = complex of UCHL1,UCHL3, ubiquitin
  ubiquitin = any of Uba52(1-76), Ubc(1-76), UBB(1-76), Rps27a(1-76)
PMID: 25403879, 25531226, 9790970, 16923396, 2530630, 9521656, 12408865, 12210873

6. UCHL5 binds INO80 complex
Reaction: UCHL5 + INO80 complex → UCHL5:INO80 complex
Takes place in: nucleoplasm
Where:
  INO80 complex = complex of YY1, TFPT, INO80, ACTR8, ACTR5, RUVBL1, MCRS1, INO80D, ACTL6A, Actg1(1-375), INO80E, NFRKB, INO80B, INO80C
  UCHL5:INO80 complex = complex of UCHL5, INO80 complex
PMID: 19062292, 16906146, 18922472

7. BAP1 binds BRCA1:BARD1
Reaction: BARD1 + BAP1 → BAP1:BARD1
Takes place in: nucleoplasm
Where:
  BAP1:BARD1 = complex of BARD1, BAP1
PMID: 19117993, 9528852, 23277170

8. BAP1 binds BAP1-interacting complex
Reaction: BAP1-interacting complex + BAP1 → BAP1:BAP1-interacting complex
Takes place in: nucleoplasm
Where:
  BAP1-interacting complex = complex of YY1, BAP1-interacting core complex
  BAP1-interacting core complex = complex of OGT, FOXK1,FOXK2, ASXL1,ASXL2, HCFC1
  FOXK1,FOXK2 = any of FOXK1, FOXK2
  ASXL1,ASXL2 = any of ASXL1, ASXL2
  BAP1:BAP1-interacting complex = complex of BAP1-interacting complex, BAP1
PMID: 19117993, 20805357, 9528852, 19188440, 19815555, 19682612, 23277170

9. UCHL3, SENP8 cleave NEDD8
Reaction: UCHL3,SENP8:NEDD8(1-88) + H2O → UCHL3,SENP8:NEDD8 + NEDD8(77-81)
Takes place in: cytosol
Catalyst: UCHL3,SENP8:NEDD8(1-88), deNEDDylase activity (active unit: UCHL3,SENP8)
Where:
  UCHL3,SENP8:NEDD8(1-88) = complex of UCHL3,SENP8, NEDD8(1-81)
  UCHL3,SENP8 = any of UCHL3, SENP8
  UCHL3,SENP8:NEDD8 = complex of UCHL3,SENP8, NEDD8
PMID: 18782863, 10713173, 9790970
Leads on, in another pathway, to: Release of mature NEDD8 (in Neddylation)

10. Histone H2A is dubiquitinated by the PR-DUB complex
Reaction: H2O + Ub-histone H2A → Histone H2A + Ubiquitin
Takes place in: nucleoplasm
Catalyst: PR-DUB complex, cysteine-type deubiquitinase activity (active unit: BAP1) (EC 3.4.19.12)
Where:
  Ub-histone H2A = any of H2ac25 {ubiquitinylated lysine at 120}, H2ac18 {ubiquitinylated lysine at 120}, Ub-histone HIST1 H2A
  Ub-histone HIST1 H2A = any of Homologues of Ub-HIST1H2AB, Ub-HIST1H2AC (H2ac1), Hist1h2ai (H2ac10) {ubiquitinylated lysine at 120}, Ub-HIST1H2AG (Hist1h2al1)
  Homologues of Ub-HIST1H2AB = any of Ub-HIST1H2AB homologue A0A8I5ZYY0, ENSRNOG00000068602 (Hist1h2ai) {ubiquitinylated lysine at 120}, H2ac4 {ubiquitinylated lysine at 120}
  Ub-HIST1H2AB homologue A0A8I5ZYY0: with ubiquitinylated lysine at 120
  Ub-HIST1H2AC (H2ac1): with ubiquitinylated lysine at 120
  Ub-HIST1H2AG (Hist1h2al1): with ubiquitinylated lysine at 120
  Histone H2A = any of Histone HIST1H2A, H2ac18, histone H2A type3 (H2ac25)
  Histone HIST1H2A = any of Homologues of HIST1H2AB, histone H2A type4 (H2ac1), Hist1h2ai (H2ac10), histone H2A type1-E (Hist1h2al1)
  Homologues of HIST1H2AB = any of A0A8I5ZYY0, HIST1H2AB (Hist1h2ai), H2ac4
  Ubiquitin = any of Uba52(1-76), Ubc(1-76), UBB(1-76), Rps27a(1-76)
  PR-DUB complex = complex of MBD5,MBD6, PR-DUB core complex, FOXK1,FOXK2, HCFC1, KDM1B
  MBD5,MBD6 = any of MBD5, MBD6
  PR-DUB core complex = complex of BAP1, ASXL1,ASXL2
PMID: 24634419, 20805357, 20436459, 22878500

Participating genes (73): A0A8I5ZNE7, A0A8I5ZYY0, Actg1, Actl6a, Actr5, Actr8, Adrm1, Asxl1, Asxl2, Bap1, Bard1, Foxk1, Foxk2, H2ac1, H2ac10, H2ac18, H2ac25, H2ac4, Hcfc1, Hist1h2ai, Hist1h2al1, Ino80, Ino80b, Ino80c, Ino80d, Ino80e, Kdm1b, Mbd5, Mbd6, Mcrs1, Nedd8, Nfrkb, Ogt, Psma1, Psma2, Psma3, Psma4, Psma5, Psma6, Psma7, Psmb1, Psmb2, Psmb3, Psmb4, Psmb5, Psmb6, Psmb6l1, Psmb7, Psmc1, Psmc2, Psmc3, Psmc4, Psmc5, Psmd1, Psmd11, Psmd12, Psmd13, Psmd2, Psmd6, Psmd7, Psmd8, Q4V8E2, Rps27a, Ruvbl1, Senp8, Tfpt, Uba52, Ubb, Ubc, Uchl1, Uchl3, Uchl5, Yy1